# Toll-like receptor signaling pathway - Hyla sarda (Sardinian treefrog)
KEGG pathway hsq04620
Organism: Hyla sarda (Sardinian treefrog) (Eukaryotes > Animals > Amphibians > Anura)
Genes are placed on KEGG's reference pathway by orthology. The organism may not use every step.
Only part of this genome's gene assignments is listed here.
Class: Organismal Systems > Immune system

Interactions and regulation (reference wiring, genes placed by orthology)
- Key: -> activation, -| inhibition, => induced expression, =| repressed expression, --- binding, -+- dissociation, ..> indirect effect, -/- lost interaction, ... state change.
- 130295683 [TLR2] -> RAC1; TOLLIP
- RAC1 -> PIK3CB group (PIK3CB, PIK3CA, PIK3R1, PIK3R3, PIK3R2)
- PIK3CB group -> AKT2/AKT1 (indirect effect)
- TAB1 --- MAP3K7
- MAP3K7 -> IKBKB; MAP2K6; MAP2K4/MAP2K7 (phosphorylation)
- MAP2K4/MAP2K7 phosphorylates MAPK10
- MAPK10 phosphorylates JUN
- JUN => 130299892 [IL12B]
- MAP2K6 phosphorylates MAPK12 group (MAPK12, MAPK11, 130275949 [P38], 130356316 [P38])
- MAPK12 group -> JUN
- MAP2K1/MAP2K2 phosphorylates MAPK1
- MAPK1 -> JUN
- IRF5 => 130299892 [IL12B]
- TRAF3 -> TBK1
- JAK1 -> STAT1
- TYK2 -> STAT1

Genes
- PIK3CB (130361488): phosphatidylinositol-4,5-bisphosphate 3-kinase catalytic subunit alpha/beta/delta [K00922; EC 2.7.1.153]
- PIK3CA (130361775): phosphatidylinositol-4,5-bisphosphate 3-kinase catalytic subunit alpha/beta/delta [K00922; EC 2.7.1.153]
- PIK3R1 (130292615): phosphoinositide-3-kinase regulatory subunit alpha/beta/delta [K02649]
- PIK3R3 (130324373): phosphoinositide-3-kinase regulatory subunit alpha/beta/delta [K02649]
- PIK3R2 (130367560): phosphoinositide-3-kinase regulatory subunit alpha/beta/delta [K02649]
- TRAF3 (130295128): TNF receptor-associated factor 3 [K03174]
- MAP2K1 (130368276): mitogen-activated protein kinase kinase 1 [K04368; EC 2.7.12.2]
- MAP2K2 (130369125): mitogen-activated protein kinase kinase 2 [K04369; EC 2.7.12.2]
- MAPK1 (130282993): mitogen-activated protein kinase 1/3 [K04371; EC 2.7.11.24]
- RAC1 (130285048): Ras-related C3 botulinum toxin substrate 1 [K04392]
- TAB1 (130275673): TAK1-binding protein 1 [K04403]
- MAP3K7 (130362122): mitogen-activated protein kinase kinase kinase 7 [K04427; EC 2.7.11.25]
- MAP2K4 (130297245): mitogen-activated protein kinase kinase 4 [K04430; EC 2.7.12.2]
- MAP2K7 (130367863): mitogen-activated protein kinase kinase 7 [K04431; EC 2.7.12.2]
- MAP2K6 (130297582): mitogen-activated protein kinase kinase 6 [K04433; EC 2.7.12.2]
- MAPK10 (130363909): mitogen-activated protein kinase 8/9/10 (c-Jun N-terminal kinase) [K04440; EC 2.7.11.24]
- 130275949: p38 MAP kinase [K04441; EC 2.7.11.24]
- 130356316: p38 MAP kinase [K04441; EC 2.7.11.24]
- MAPK12 (130369054): p38 MAP kinase [K04441; EC 2.7.11.24]
- MAPK11 (130369055): p38 MAP kinase [K04441; EC 2.7.11.24]
- JUN (130283442): transcription factor AP-1 [K04448]
- AKT2 (130291673): RAC serine/threonine-protein kinase [K04456; EC 2.7.11.1]
- AKT1 (130295975): RAC serine/threonine-protein kinase [K04456; EC 2.7.11.1]
- CHUK (130282718): inhibitor of nuclear factor kappa-B kinase subunit alpha [K04467; EC 2.7.11.10]
- TOLLIP (130276870): toll-interacting protein [K05402]
- TBK1 (130369241): TANK-binding kinase 1 [K05410; EC 2.7.11.10]
- 130299892: interleukin 12B [K05425]
- IKBKB (130367938): inhibitor of nuclear factor kappa-B kinase subunit beta [K07209; EC 2.7.11.10]
- IRF5 (130366953): interferon regulatory factor 5 [K09446]
- 130295683: toll-like receptor 2 [K10159]
- JAK1 (130283403): Janus kinase 1 [K11217; EC 2.7.10.2]
- TYK2 (130367788): non-receptor tyrosine-protein kinase TYK2 [K11219; EC 2.7.10.2]
- STAT1 (130284956): signal transducer and activator of transcription 1 [K11220]
